Csa08g014080 targets
Camelina sativa, PlantRegMap

Method: promoter motif matches that lie in conserved elements or pass the FunTFBS conservation filter

Targets with a functional binding site (FunTFBS) (162):
Csa00597s010 Csa02g015960 Csa02g035580 Csa02g037540 Csa02g049320 Csa02g054760 Csa02g062280 Csa02g068190 Csa02g070930 Csa02g071830 Csa03g011050 Csa03g015870 Csa03g016990 Csa03g017510 Csa03g018480 Csa03g028390 Csa03g029470 Csa03g031070 Csa03g032900 Csa03g056470 Csa03g056730 Csa04g002730 Csa04g002740 Csa04g038040 Csa04g038050
Csa04g043120 Csa04g046820 Csa04g047360 Csa04g050400 Csa04g059420 Csa04g061320 Csa05g004450 Csa05g015160 Csa05g015170 Csa05g015730 Csa05g018480 Csa05g023030 Csa05g024370 Csa05g035330 Csa05g045050 Csa05g062040 Csa05g081500 Csa05g085090 Csa05g085950 Csa05g085960 Csa05g088750 Csa05g092930 Csa05g095910 Csa06g005780 Csa06g006900
Csa06g022760 Csa06g030800 Csa06g033830 Csa06g039510 Csa06g040430 Csa06g041480 Csa06g043750 Csa06g049850 Csa07g004020 Csa07g008140 Csa07g011060 Csa07g034330 Csa07g045940 Csa07g046230 Csa07g056510 Csa07g058180 Csa08g001100 Csa08g002370 Csa08g028000 Csa08g029510 Csa08g048910 Csa08g059220 Csa08g061730 Csa08g063620 Csa09g050990
Csa09g051870 Csa09g053680 Csa09g064040 Csa09g068260 Csa09g069700 Csa09g069900 Csa09g077750 Csa10g001350 Csa10g002730 Csa10g010690 Csa10g017290 Csa10g017640 Csa10g033080 Csa11g014190 Csa11g014990 Csa11g044550 Csa11g058800 Csa11g058990 Csa11g059190 Csa11g059930 Csa11g065160 Csa11g091140 Csa11g091950 Csa11g092260 Csa12g003750
Csa12g008680 Csa12g010240 Csa12g016460 Csa12g017110 Csa12g030150 Csa12g030760 Csa12g034080 Csa12g058950 Csa12g082380 Csa12g084240 Csa13g007220 Csa13g008440 Csa13g014120 Csa13g015630 Csa13g023370 Csa13g025420 Csa13g026260 Csa13g047270 Csa13g055510 Csa14g001760 Csa14g014130 Csa14g014140 Csa14g024430 Csa14g053200 Csa14g063810
Csa15g010960 Csa15g017760 Csa15g018760 Csa15g018770 Csa15g018780 Csa15g019970 Csa15g064310 Csa15g079830 Csa15g084540 Csa16g009200 Csa16g018180 Csa16g022800 Csa16g031010 Csa16g045830 Csa17g006890 Csa17g028410 Csa17g029390 Csa17g047200 Csa17g069340 Csa17g088300 Csa17g088310 Csa17g090570 Csa18g005290 Csa18g018940 Csa18g030600
Csa18g034570 Csa18g039770 Csa18g040100 Csa19g011440 Csa19g016930 Csa19g021090 Csa19g026100 Csa19g034110 Csa20g020470 Csa20g027220 Csa20g027350 Csa20g058780
